CTP biosynthesis via de novo pathway in Saccharopolyspora hordei

Class: Pyrimidine metabolism. Proteins placed by automatic annotation (unreviewed entries).

Sub-pathway: UDP from UMP (UMPK route)
Step 1 of 1: UMP kinase (EC 2.7.4.22). Genes: pyrH (HNR68_001815, A0A853AGB7)
  UMP + ATP = UDP + ADP [RHEA:24400]

Sub-pathway: CTP from UDP
Step 2 of 2: CTP synthase (glutamine hydrolyzing) (EC 6.3.4.2). Genes: pyrG (HNR68_004021, A0A853ASR1)
  UTP + L-glutamine + ATP + H2O = CTP + L-glutamate + ADP + phosphate + 2 H(+) [RHEA:26426]
  UTP + NH4(+) + ATP = CTP + ADP + phosphate + 2 H(+) [RHEA:16597]
  L-glutamine + H2O = L-glutamate + NH4(+) [RHEA:15889]
